S-adenosyl-L-methionine biosynthesis in Limnovirga soli

Class: Amino-acid biosynthesis. Proteins placed by automatic annotation (unreviewed entries).

Sub-pathway: S-adenosyl-L-methionine from L-methionine
Step 1 of 1: methionine adenosyltransferase (EC 2.5.1.6). Genes: metK (GD597_20450, A0A8J8JZ02)
  L-methionine + ATP + H2O = S-adenosyl-L-methionine + phosphate + diphosphate [RHEA:21080]
